Organism: Bos taurus
EC: 2.1.2.1
Copies in the complex: 4

Function:
Interconversion of serine and glycine.

Reactions catalysed:
3-Hydroxy-N6,N6,N6-trimethyl-L-lysine => Glycine + 4-Trimethylammoniobutanal
L-Serine + Tetrahydrofolic acid <=> Glycine + 5,10-Methylene-THF + Water
Tetrahydrofolic acid + L-Serine => 5,10-Methylene-THF + Glycine + Water

Enzyme or complex: Serine hydroxymethyltransferase, cytosolic (SHMT1, UniProt Q2KIP4)